Organism: Kwoniella heveanensis BCC8398. Proteins placed by automatic annotation (unreviewed entries).

Other members. Genes: I316_07978 (A0A1B9GHF2), I316_06051 (A0A1B9GN11), I316_05342 (A0A1B9GPH4), I316_04747 (A0A1B9GRL5), I316_04136 (A0A1B9GT33), I316_03970 (A0A1B9GTY1), I316_03001 (A0A1B9GWP7), I316_02101 (A0A1B9GYX0), I316_01301 (A0A1B9H0B4), I316_00127 (A0A1B9H3Q2), I316_00183 (A0A1B9H3X4), I316_00305 (A0A1B9H484)

Pathway: protein ubiquitination (protein modification) in Kwoniella heveanensis BCC8398.
